Chorismate biosynthesis in Chlamydomonas incerta

Class: Metabolic intermediate biosynthesis. Proteins placed by automatic annotation (unreviewed entries).

Sub-pathway: chorismate from D-erythrose 4-phosphate and phosphoenolpyruvate
Step 1 of 7: 3-deoxy-7-phosphoheptulonate synthase (EC 2.5.1.54). Genes: HXX76_011374 (A0A835VX08)
  D-erythrose 4-phosphate + phosphoenolpyruvate + H2O = 7-phospho-2-dehydro-3-deoxy-D-arabino-heptonate + phosphate [RHEA:14717]
Step 5 of 7: shikimate kinase (EC 2.7.1.71). Genes: HXX76_008686 (A0A835W0R6)
  shikimate + ATP = 3-phosphoshikimate + ADP + H(+) [RHEA:13121]
Step 6 of 7: 3-phosphoshikimate 1-carboxyvinyltransferase (EC 2.5.1.19). Genes: HXX76_002678 (A0A835TFR1)
  3-phosphoshikimate + phosphoenolpyruvate = 5-O-(1-carboxyvinyl)-3-phosphoshikimate + phosphate [RHEA:21256]
Step 7 of 7: chorismate synthase (EC 4.2.3.5). Genes: HXX76_004133 (A0A835TK65)
  5-O-(1-carboxyvinyl)-3-phosphoshikimate = chorismate + phosphate [RHEA:21020]

Not placed at a step:
Other members. Genes: HXX76_011678 (A0A835VRF1)
